A KEGG organism pathway
Organism: Alkalicoccus halolimnae (Prokaryotes > Bacteria > Bacilli > Alkalicoccus)
Projected from a reference pathway through KEGG orthologs, so not all of it need apply to this organism.

## Genes
nth (FTX54_008190): endonuclease III [K10773; EC 3.2.2.-, 4.2.99.18]
FTX54_015915: uracil-DNA glycosylase [K03648; EC 3.2.2.27]
mutY (FTX54_005840): A/G-specific adenine glycosylase [K03575; EC 3.2.2.31]
FTX54_004485: DNA-3-methyladenine glycosylase [K03652; EC 3.2.2.21]
mutM (FTX54_012720): DNA-formamidopyrimidine glycosylase [K10563; EC 3.2.2.23, 4.2.99.18]
nei (FTX54_004820): endonuclease VIII [K05522; EC 3.2.2.-, 4.2.99.18]
FTX54_005535: DNA-3-methyladenine glycosylase 2 family protein [K01247; EC 3.2.2.21]
FTX54_010675: uracil-DNA glycosylase [K21929; EC 3.2.2.27]
FTX54_007090: deoxyribonuclease IV [K01151; EC 3.1.21.2]
polA (FTX54_012725): DNA polymerase I [K02335; EC 2.7.7.7]
recJ (FTX54_006625): single-stranded-DNA-specific exonuclease RecJ [K07462; EC 3.1.-.-]
ligA (FTX54_005075): NAD-dependent DNA ligase LigA [K01972; EC 6.5.1.2]

Name of this pathway: Base excision repair - Alkalicoccus halolimnae
KEGG pathway ahal03410
Class: Genetic Information Processing > Replication and repair

Base excision repair (BER) is the predominant DNA damage repair pathway for the processing of small base lesions, derived from oxidation and alkylation damages. BER is normally defined as DNA repair initiated by lesion-specific DNA glycosylases and completed by either of the two sub-pathways: short-patch BER where only one nucleotide is replaced and long-patch BER where 2-13 nucleotides are replaced. Each sub-pathway of BER relies on the formation of protein complexes that assemble at the site of the DNA lesion and facilitate repair in a coordinated fashion. This process of complex formation appears to provide an increase in specificity and efficiency to the BER pathway, thereby facilitating the maintenance of genome integrity by preventing the accumulation of highly toxic repair intermediates.
